# Predicted complex PPM1H-PPM1J
Organism: Homo sapiens
Complex Portal accession: CPX-21724

Components:
- PPM1J (Protein phosphatase 1J, UniProt Q5JR12)
- PPM1H (Protein phosphatase 1H, UniProt Q9ULR3)

hu.MAP: huMAP3_01897.1
Evidence: machine learning method evidence used in automatic assertion (ECO:0008004)